Chorismate biosynthesis in Cryptosporangium aurantiacum

Class: Metabolic intermediate biosynthesis. Proteins placed by automatic annotation (unreviewed entries).

Sub-pathway: chorismate from D-erythrose 4-phosphate and phosphoenolpyruvate
Step 1 of 7: 3-deoxy-7-phosphoheptulonate synthase (EC 2.5.1.54). Genes: SAMN05443668_101511 (A0A1M7IJE6)
  D-erythrose 4-phosphate + phosphoenolpyruvate + H2O = 7-phospho-2-dehydro-3-deoxy-D-arabino-heptonate + phosphate [RHEA:14717]
Step 2 of 7: 3-dehydroquinate synthase (EC 4.2.3.4). Genes: aroB (SAMN05443668_11171, A0A1M7RFK8)
  7-phospho-2-dehydro-3-deoxy-D-arabino-heptonate = 3-dehydroquinate + phosphate [RHEA:21968]
Step 3 of 7: 3-dehydroquinate dehydratase (EC 4.2.1.10). Genes: aroQ (SAMN05443668_11170, A0A1M7RFU2)
  3-dehydroquinate = 3-dehydroshikimate + H2O [RHEA:21096]
Step 4 of 7: shikimate dehydrogenase (NADP(+)) (EC 1.1.1.25); quinate/shikimate dehydrogenase [NAD(P)(+)] (EC 1.1.1.282); quinate/shikimate dehydrogenase (NAD(+)) (EC 1.1.1.24). Genes: aroE (SAMN05443668_119128, A0A1M7RLP2)
  shikimate + NADP(+) = 3-dehydroshikimate + NADPH + H(+) [RHEA:17737]
  shikimate + NAD(+) = 3-dehydroshikimate + NADH + H(+) [RHEA:17741]
  L-quinate + NAD(+) = 3-dehydroquinate + NADH + H(+) [RHEA:22364]
Step 5 of 7: shikimate kinase (EC 2.7.1.71). Genes: aroK (SAMN05443668_11172, A0A1M7RFH6)
  shikimate + ATP = 3-phosphoshikimate + ADP + H(+) [RHEA:13121]
Step 6 of 7: 3-phosphoshikimate 1-carboxyvinyltransferase (EC 2.5.1.19). Genes: aroA (SAMN05443668_10562, A0A1M7QMX1)
  3-phosphoshikimate + phosphoenolpyruvate = 5-O-(1-carboxyvinyl)-3-phosphoshikimate + phosphate [RHEA:21256]
Step 7 of 7: chorismate synthase (EC 4.2.3.5). Genes: aroC (SAMN05443668_11173, A0A1M7RFQ4)
  5-O-(1-carboxyvinyl)-3-phosphoshikimate = chorismate + phosphate [RHEA:21020]
